Organism: Equus caballus

Receptors in cell-cell communication lists:
- CD320: listed by ConnectomeDB2025; inferred from the human pair; PMID 27411955
- LRP2: listed by ConnectomeDB2025; inferred from the human pair; PMID 8710919

Ligand: TCN2